PHAs Metabolism in Acetobacter pasteurianus subsp ascendens LMG 1590
Subsystem of EMBL GEMs Acetobacter pasteurianus subsp ascendens LMG 1590, a genome-scale metabolic model of Acetobacter pasteurianus subsp ascendens LMG 1590. It holds 10 reactions and 1 gene.
The model file names no subsystems; reactions are grouped by the subsystem or pathway that their identifiers have in BiGG, VMH, KEGG or MetaCyc, so a group may be only a fragment of its pathway.

- (R)-3-Hydroxydecanoyl-[acyl-carrier protein] + CoA ⇌ Acyl carrier protein + (R)-Hydroxydecanoyl-CoA in the cytosol. 3 Hydroxyacyl ACPCoA Transacylase, no gene assigned.
- (R)-3-Hydroxydodecanoyl-[acyl-carrier protein] + CoA ⇌ Acyl carrier protein + (R)-3-Hydroxydodecanoyl-CoA in the cytosol. 3 Hydroxyacyl ACPCoA Transacylase, no gene assigned.
- (R)-3-Hydroxytetradecanoyl-[acyl-carrier protein] + CoA ⇌ Acyl carrier protein + (R)-3-hydroxytetradecanoyl-coa in the cytosol. 3 Hydroxyacyl ACPCoA Transacylase, no gene assigned.
- (R)-3-Hydroxyhexanoyl-[acyl-carrier protein] + CoA ⇌ Acyl carrier protein + (R)-Hydroxyhexanoyl-CoA in the cytosol. 3 Hydroxyacyl ACPCoA Transacylase, no gene assigned.
- (R)-3-Hydroxyoctanoyl-[acyl-carrier protein] + CoA ⇌ Acyl carrier protein + (R)-Hydroxyoctanoyl-CoA in the cytosol. 3 Hydroxyacyl ACPCoA Transacylase, no gene assigned.
- 3-Oxooctanoyl-CoA + H+ + NADPH ⇌ NADP+ + (R)-Hydroxyoctanoyl-CoA in the cytosol. 3R  3 Hydroxyacyl CoANADP oxidoreductase (EC 1.1.1.36), encoded by WP_070322997.1.
- 3-Oxohexanoyl-CoA + H+ + NADPH ⇌ NADP+ + (R)-Hydroxyhexanoyl-CoA in the cytosol. 3R  3 Hydroxyacyl CoANADP oxidoreductase (EC 1.1.1.36), encoded by WP_070322997.1.
- 3-Oxotetradecanoyl-CoA + H+ + NADPH ⇌ NADP+ + (R)-3-hydroxytetradecanoyl-coa in the cytosol. 3R  3 Hydroxyacyl CoANADP oxidoreductase (EC 1.1.1.36), encoded by WP_070322997.1.
- 3-Oxododecanoyl-CoA + H+ + NADPH ⇌ NADP+ + (R)-3-Hydroxydodecanoyl-CoA in the cytosol. R  Hydroxyacyl CoANADP oxidoreductase, encoded by WP_070322997.1.
- 3-Oxodecanoyl-CoA + H+ + NADPH ⇌ NADP+ + (R)-Hydroxydecanoyl-CoA in the cytosol. 3R  3 Hydroxyacyl CoANADP oxidoreductase (EC 1.1.1.36), encoded by WP_070322997.1.